AMP biosynthesis via salvage pathway in Pseudorhodobacter turbinis

Class: Purine metabolism. Proteins placed by automatic annotation (unreviewed entries).

Sub-pathway: AMP from ADP
Step 1 of 1: adenylate kinase (EC 2.7.4.3). Genes: adk (EOK75_05145, A0A4P8EEX1), adk (EOK75_05430, A0A4P8EEZ5)
  AMP + ATP = 2 ADP [RHEA:12973]

Sub-pathway: AMP from adenine
Step 1 of 1: adenine phosphoribosyltransferase (EC 2.4.2.7). Genes: apt (EOK75_19850, A0A4P8ELH7)
  AMP + diphosphate = 5-phospho-alpha-D-ribose 1-diphosphate + adenine [RHEA:16609]
